# Cyanoamino acid metabolism - Arthrobacter zhangbolii
KEGG pathway azh00460
Organism: Arthrobacter zhangbolii (Prokaryotes > Bacteria > Actinomycetota > Arthrobacter)
The steps and any description are KEGG's general ones. This genome's genes are matched to them by orthology.
Only part of this genome's gene assignments is listed here.
Class: Metabolism > Metabolism of other amino acids

Reactions:
  L-Asparagine => L-Aspartate. L-Asparagine + H2O <=> L-Aspartate + Ammonia (R00485, EC 3.5.1.1). Catalysed by L-asparaginase: MUK71_03755.
  3-Cyano-L-alanine => gamma-Glutamyl-beta-cyanoalanine. 3-Cyano-L-alanine + L-Glutamate <=> gamma-Glutamyl-beta-cyanoalanine + H2O (R03970, EC 2.3.2.2). Catalysed by gamma-glutamyltranspeptidase / glutathione hydrolase: MUK71_04230.
  3-Aminopropiononitrile => gamma-Glutamyl-beta-aminopropiononitrile. 3-Aminopropiononitrile + L-Glutamate <=> gamma-Glutamyl-beta-aminopropiononitrile + H2O (R03971, EC 2.3.2.2). Catalysed by gamma-glutamyltranspeptidase / glutathione hydrolase: MUK71_04230.
  Dhurrin => (S)-4-Hydroxymandelonitrile. Dhurrin + H2O <=> (S)-4-Hydroxymandelonitrile + beta-D-Glucose (R10035, EC 3.2.1.21). Catalysed by beta-glucosidase: MUK71_13490.
  Glycine <=> L-Serine. 5,10-Methylenetetrahydrofolate + Glycine + H2O <=> Tetrahydrofolate + L-Serine (R00945, EC 2.1.2.1). Catalysed by glycine hydroxymethyltransferase: MUK71_15425.
  Prunasin => Mandelonitrile. Prunasin + H2O <=> Mandelonitrile + D-Glucose (R02558, EC 3.2.1.21). Catalysed by beta-glucosidase: MUK71_13490.
  Amygdalin => Prunasin. Prunasin + D-Glucose <=> Amygdalin + H2O (R02985, EC 3.2.1.21). Catalysed by beta-glucosidase: MUK71_13490.
  Lotaustralin => (2R)-2-Hydroxy-2-methylbutanenitrile. Lotaustralin + H2O <=> (2R)-2-Hydroxy-2-methylbutanenitrile + beta-D-Glucose (R10039, EC 3.2.1.21). Catalysed by beta-glucosidase: MUK71_13490.
  Linamarin => Acetone cyanohydrin. Linamarin + H2O <=> Acetone cyanohydrin + beta-D-Glucose (R10040, EC 3.2.1.21). Catalysed by beta-glucosidase: MUK71_13490.
